Biotin biosynthesis in Candidatus Hamiltonella defensa Bemisia tabaci MEAM1

Genome GCF_002285855.1 (Gammaproteobacteria); 5 of 8 orthologous groups present.

- UbiE, Ubiquinone/menaquinone biosynthesis C-methylase UbiE/MenG (COG2226): BA171_RS00655 (WP_046493872.1, 255 aa), BA171_RS01510 (WP_016856691.1, 235 aa), BA171_RS02705 (WP_016856936.1, 253 aa), BA171_RS06835 (WP_016857843.1, 244 aa), BA171_RS07585 (WP_016857885.1, 258 aa)
- BioF, 7-keto-8-aminopelargonate synthetase (COG0156; EC 2.3.1.47): BA171_RS07580 (WP_046493637.1, 384 aa)
- BioD, Dethiobiotin synthetase (COG0132; EC 6.3.3.3): BA171_RS07590 (WP_029589110.1, 230 aa)
- BioB, Biotin synthase (COG0502; EC 2.8.1.6): BA171_RS07575 (WP_016857766.1, 358 aa)
- BirA2, Biotin-protein ligase (COG0340; EC 6.3.4.15): BA171_RS02880 (WP_016856959.1, 318 aa)
Not found in this genome: CypX (COG2124), BioW (COG1424), BioA (COG0161)
